Chlorocyclohexane and chlorobenzene degradation in Dietzia cercidiphylli
Subsystem of 498199.7 (emmamglass/ProbioticsAndWomensHealth), a genome-scale metabolic model of Dietzia cercidiphylli. It holds 8 reactions and 6 genes.
The model file names no subsystems; reactions are grouped by the subsystem or pathway that their identifiers have in BiGG, VMH, KEGG or MetaCyc, so a group may be only a fragment of its pathway.
Identifiers like ais:BUW96_12410 are KEGG genes, often of other species, which seem to stand in for this genome's matching genes.

reaction | equation | compartment | EC | gene rule | PMID
4-Chlorophenol,Nadph:Oxygen Oxidoreductase (6-Hydroxylating) | p-Chlorophenol + NADPH + O2 + H+ -> 4-Chlorocatechol + H2O + NADP | cytosol | 1.14.13.-, 1.14.13.20, 1.14.13.7 | ais:BUW96_12410 or diz:CT688_00820 | -
2,4-dichlorophenol,NADPH:oxygen oxidoreductase(6-hydroxylating) | 2,4-Dichlorophenol + NADPH + O2 + H+ -> 3,5-Dichlorocatechol + H2O + NADP | cytosol | 1.14.13.20 | ais:BUW96_12410 or diz:CT688_00820 | -
Chloroacetic acid halidohydrolase | H2O + Chloroacetic acid <-> Cl- + H+ + Glycolate | cytosol | 3.8.1.2, 3.8.1.3 | dpc:A6048_16585 or mtem:GCE86_06525 | -
4-carboxymethylenebut-2-en-4-olide lactonohydrolase | trans-4-Carboxymethylenebut-2-en-4-olide + H2O <-> Maleylacetate + H+ | cytosol | 3.1.1.45 | dpg:DESPIGER_0862 or agv:OJF2_09850 | -
4-Carboxymethylenebut-2-en-4-olide lactonohydrolase | 4-Carboxymethylenebut-2-en-4-olide + H2O <-> H+ + Maleylacetate | cytosol | 3.1.1.45 | dpg:DESPIGER_0862 or agv:OJF2_09850 | -
4-carboxymethylenebut-2-en-4-olide lactonohydrolase | 2,5-Dichloro-carboxymethylenebut-2-en-4-olide + H2O -> 2,5-Dichloro-4-oxohex-2-enedioate + H+ | cytosol | 3.1.1.45 | dpg:DESPIGER_0862 or agv:OJF2_09850 | -
2,3,5-trichlorodienelactone lactonohydrolase | 2,3,5-Trichlorodienelactone + H2O -> 2,3,5-Trichloromaleylacetate + H+ | cytosol | 3.1.1.45 | dpg:DESPIGER_0862 or agv:OJF2_09850 | -
Protoanemonin lactonohydrolase | Protoanemonin + H2O <-> cis-Acetylacrylate + H+ | cytosol | 3.1.1.45 | dpg:DESPIGER_0862 or agv:OJF2_09850 | -

Genes: ais:BUW96_12410, diz:CT688_00820, dpc:A6048_16585, mtem:GCE86_06525, dpg:DESPIGER_0862, agv:OJF2_09850